A KEGG organism pathway
Organism: Rubrivivax benzoatilyticus (Prokaryotes > Bacteria > Betaproteobacteria > Rubrivivax)
Projected from a reference pathway through KEGG orthologs, so not all of it need apply to this organism.

Reaction sequence 1:
1) Palmitoyl-CoA => trans-Hexadec-2-enoyl-CoA. Palmitoyl-CoA + FAD <=> trans-Hexadec-2-enoyl-CoA + FADH2 (R01279, EC 1.3.8.7). Catalysed by acyl-CoA dehydrogenase: RBXJA2T_03461, RBXJA2T_05018.
2) trans-Hexadec-2-enoyl-CoA <=> (S)-3-Hydroxyhexadecanoyl-CoA. (S)-3-Hydroxyhexadecanoyl-CoA <=> trans-Hexadec-2-enoyl-CoA + H2O (R04738, EC 4.2.1.17). Catalysed by enoyl-CoA hydratase: RBXJA2T_06725.
3) (S)-3-Hydroxyhexadecanoyl-CoA <=> 3-Oxopalmitoyl-CoA. (S)-3-Hydroxyhexadecanoyl-CoA + NAD+ <=> 3-Oxopalmitoyl-CoA + NADH + H+ (R04737, EC 1.1.1.35). Catalysed by 3-hydroxyacyl-CoA dehydrogenase: RBXJA2T_08885, RBXJA2T_15673.
4) 3-Oxopalmitoyl-CoA <=> Tetradecanoyl-CoA + Acetyl-CoA. Tetradecanoyl-CoA + Acetyl-CoA <=> CoA + 3-Oxopalmitoyl-CoA (R03991, EC 2.3.1.16). Catalysed by acetyl-CoA acyltransferase: RBXJA2T_05008, RBXJA2T_08880, RBXJA2T_15683.
5) Tetradecanoyl-CoA => trans-Tetradec-2-enoyl-CoA. Tetradecanoyl-CoA + FAD <=> trans-Tetradec-2-enoyl-CoA + FADH2 (R03990, EC 1.3.8.7). Catalysed by acyl-CoA dehydrogenase: RBXJA2T_03461, RBXJA2T_05018.
6) trans-Tetradec-2-enoyl-CoA <=> (S)-3-Hydroxytetradecanoyl-CoA. (S)-3-Hydroxytetradecanoyl-CoA <=> trans-Tetradec-2-enoyl-CoA + H2O (R04740, EC 4.2.1.17). Catalysed by enoyl-CoA hydratase: RBXJA2T_06725.
7) (S)-3-Hydroxytetradecanoyl-CoA <=> 3-Oxotetradecanoyl-CoA. (S)-3-Hydroxytetradecanoyl-CoA + NAD+ <=> 3-Oxotetradecanoyl-CoA + NADH (R04739, EC 1.1.1.35). Catalysed by 3-hydroxyacyl-CoA dehydrogenase: RBXJA2T_08885, RBXJA2T_15673.
8) 3-Oxotetradecanoyl-CoA <=> Lauroyl-CoA + Acetyl-CoA. Lauroyl-CoA + Acetyl-CoA <=> CoA + 3-Oxotetradecanoyl-CoA (R03858, EC 2.3.1.16). Catalysed by acetyl-CoA acyltransferase: RBXJA2T_05008, RBXJA2T_08880, RBXJA2T_15683.
9) Lauroyl-CoA => 2-trans-Dodecenoyl-CoA. Lauroyl-CoA + FAD <=> 2-trans-Dodecenoyl-CoA + FADH2 (R03857, EC 1.3.8.7). Catalysed by acyl-CoA dehydrogenase: RBXJA2T_03461, RBXJA2T_05018.
10) 2-trans-Dodecenoyl-CoA <=> (S)-3-Hydroxydodecanoyl-CoA. (S)-3-Hydroxydodecanoyl-CoA <=> 2-trans-Dodecenoyl-CoA + H2O (R04170, EC 4.2.1.17). Catalysed by enoyl-CoA hydratase: RBXJA2T_06725.
11) (S)-3-Hydroxydodecanoyl-CoA <=> 3-Oxododecanoyl-CoA. (S)-3-Hydroxydodecanoyl-CoA + NAD+ <=> 3-Oxododecanoyl-CoA + NADH + H+ (R04741, EC 1.1.1.35). Catalysed by 3-hydroxyacyl-CoA dehydrogenase: RBXJA2T_08885, RBXJA2T_15673.
12) 3-Oxododecanoyl-CoA <=> Decanoyl-CoA + Acetyl-CoA. Decanoyl-CoA + Acetyl-CoA <=> CoA + 3-Oxododecanoyl-CoA (R04742, EC 2.3.1.16). Catalysed by acetyl-CoA acyltransferase: RBXJA2T_05008, RBXJA2T_08880, RBXJA2T_15683.
13) Decanoyl-CoA => trans-Dec-2-enoyl-CoA. Decanoyl-CoA + FAD <=> trans-Dec-2-enoyl-CoA + FADH2 (R04754, EC 1.3.8.7). Catalysed by acyl-CoA dehydrogenase: RBXJA2T_03461, RBXJA2T_05018.
14) trans-Dec-2-enoyl-CoA <=> (S)-Hydroxydecanoyl-CoA. (S)-Hydroxydecanoyl-CoA <=> trans-Dec-2-enoyl-CoA + H2O (R04744, EC 4.2.1.17). Catalysed by enoyl-CoA hydratase: RBXJA2T_06725.
15) (S)-Hydroxydecanoyl-CoA <=> 3-Oxodecanoyl-CoA. (S)-Hydroxydecanoyl-CoA + NAD+ <=> 3-Oxodecanoyl-CoA + NADH + H+ (R04743, EC 1.1.1.35). Catalysed by 3-hydroxyacyl-CoA dehydrogenase: RBXJA2T_08885, RBXJA2T_15673.
16) 3-Oxodecanoyl-CoA <=> Octanoyl-CoA + Acetyl-CoA. Octanoyl-CoA + Acetyl-CoA <=> CoA + 3-Oxodecanoyl-CoA (R03778, EC 2.3.1.16). Catalysed by acetyl-CoA acyltransferase: RBXJA2T_05008, RBXJA2T_08880, RBXJA2T_15683.
17) Octanoyl-CoA => trans-Oct-2-enoyl-CoA. Octanoyl-CoA + FAD <=> trans-Oct-2-enoyl-CoA + FADH2 (R03777, EC 1.3.8.7). Catalysed by acyl-CoA dehydrogenase: RBXJA2T_03461, RBXJA2T_05018.
18) trans-Oct-2-enoyl-CoA <=> (S)-3-Hydroxyoctanoyl-CoA. (S)-3-Hydroxyoctanoyl-CoA <=> trans-Oct-2-enoyl-CoA + H2O (R04746, EC 4.2.1.17). Catalysed by enoyl-CoA hydratase: RBXJA2T_06725.
19) (S)-3-Hydroxyoctanoyl-CoA <=> 3-Oxooctanoyl-CoA. (S)-3-Hydroxyoctanoyl-CoA + NAD+ <=> 3-Oxooctanoyl-CoA + NADH + H+ (R04745, EC 1.1.1.35). Catalysed by 3-hydroxyacyl-CoA dehydrogenase: RBXJA2T_08885, RBXJA2T_15673.
20) 3-Oxooctanoyl-CoA <=> Hexanoyl-CoA + Acetyl-CoA. Hexanoyl-CoA + Acetyl-CoA <=> CoA + 3-Oxooctanoyl-CoA (R04747, EC 2.3.1.16). Catalysed by acetyl-CoA acyltransferase: RBXJA2T_05008, RBXJA2T_08880, RBXJA2T_15683.
21) Hexanoyl-CoA => trans-Hex-2-enoyl-CoA. Hexanoyl-CoA + FAD <=> trans-Hex-2-enoyl-CoA + FADH2 (R04751, EC 1.3.8.1, 1.3.8.7). Catalysed by butyryl-CoA dehydrogenase: RBXJA2T_05028; acyl-CoA dehydrogenase: RBXJA2T_03461, RBXJA2T_05018.
22) trans-Hex-2-enoyl-CoA <=> (S)-Hydroxyhexanoyl-CoA. (S)-Hydroxyhexanoyl-CoA <=> trans-Hex-2-enoyl-CoA + H2O (R04749, EC 4.2.1.17). Catalysed by enoyl-CoA hydratase: RBXJA2T_06725.
23) (S)-Hydroxyhexanoyl-CoA <=> 3-Oxohexanoyl-CoA. (S)-Hydroxyhexanoyl-CoA + NAD+ <=> 3-Oxohexanoyl-CoA + NADH + H+ (R04748, EC 1.1.1.35). Catalysed by 3-hydroxyacyl-CoA dehydrogenase: RBXJA2T_08885, RBXJA2T_15673.
24) 3-Oxohexanoyl-CoA <=> Butanoyl-CoA + Acetyl-CoA. Acetyl-CoA + Butanoyl-CoA <=> CoA + 3-Oxohexanoyl-CoA (R01177, EC 2.3.1.16, 2.3.1.9). Catalysed by acetyl-CoA C-acetyltransferase: RBXJA2T_02991, RBXJA2T_08245, RBXJA2T_08415; acetyl-CoA acyltransferase: RBXJA2T_05008, RBXJA2T_08880, RBXJA2T_15683.
25) Butanoyl-CoA => Crotonoyl-CoA. Butanoyl-CoA + FAD <=> FADH2 + Crotonoyl-CoA (R01175, EC 1.3.8.1, 1.3.8.7). Catalysed by butyryl-CoA dehydrogenase: RBXJA2T_05028; acyl-CoA dehydrogenase: RBXJA2T_03461, RBXJA2T_05018.
26) Crotonoyl-CoA <=> (S)-3-Hydroxybutanoyl-CoA. (S)-3-Hydroxybutanoyl-CoA <=> Crotonoyl-CoA + H2O (R03026, EC 4.2.1.17). Catalysed by enoyl-CoA hydratase: RBXJA2T_06725.
27) (S)-3-Hydroxybutanoyl-CoA <=> Acetoacetyl-CoA. (S)-3-Hydroxybutanoyl-CoA + NAD+ <=> Acetoacetyl-CoA + NADH + H+ (R01975, EC 1.1.1.35). Catalysed by 3-hydroxyacyl-CoA dehydrogenase: RBXJA2T_08885, RBXJA2T_15673.
28) Acetoacetyl-CoA <=> Acetyl-CoA. 2 Acetyl-CoA <=> CoA + Acetoacetyl-CoA (R00238, EC 2.3.1.16, 2.3.1.9). Catalysed by acetyl-CoA C-acetyltransferase: RBXJA2T_02991, RBXJA2T_08245, RBXJA2T_08415; acetyl-CoA acyltransferase: RBXJA2T_05008, RBXJA2T_08880, RBXJA2T_15683.

Further reactions:
* Hexadecanoic acid <=> Palmitoyl-CoA. ATP + Hexadecanoic acid + CoA <=> AMP + Palmitoyl-CoA + Diphosphate (R01280, EC 6.2.1.3). Catalysed by long-chain-fatty-acid---CoA ligase: RBXJA2T_06145, RBXJA2T_06160, RBXJA2T_07573, RBXJA2T_09037, RBXJA2T_13294, RBXJA2T_17162.
* Glutaryl-CoA => Crotonoyl-CoA. Glutaryl-CoA + FAD <=> FADH2 + Crotonoyl-CoA + CO2 (R02487, EC 1.3.8.6). Catalysed by glutaryl-CoA dehydrogenase: RBXJA2T_08325.
* Primary alcohol <=> Aldehyde. Primary alcohol + NAD+ <=> Aldehyde + NADH + H+ (R00623, EC 1.1.1.1). Catalysed by S-(hydroxymethyl)glutathione dehydrogenase / alcohol dehydrogenase: RBXJA2T_07220.

This pathway is Fatty acid degradation - Rubrivivax benzoatilyticus.
KEGG pathway rbn00071
Class: Metabolism > Lipid metabolism

Modules complete in this genome:
* beta-Oxidation, acyl-CoA synthesis (M00086)
* beta-Oxidation (M00087)
